Organism: Mionectes macconnelli. Proteins placed by automatic annotation (unreviewed entries).

Member: tetrahydrofolate synthase (EC 6.3.2.17). Genes: Fpgs (MIOMAC_R10437, A0A7K5JL99)
  (6S)-5,6,7,8-tetrahydrofolyl-(gamma-L-Glu)(n) + L-glutamate + ATP = (6S)-5,6,7,8-tetrahydrofolyl-(gamma-L-Glu)(n+1) + ADP + phosphate + H(+) [RHEA:10580]

Pathway: tetrahydrofolylpolyglutamate biosynthesis (cofactor biosynthesis) in Mionectes macconnelli.
